Spinocerebellar ataxia - Pongo pygmaeus (Bornean orangutan)
KEGG pathway ppyg05017
Organism: Pongo pygmaeus (Bornean orangutan) (Eukaryotes > Animals > Mammals > Primates)
Genes are placed on KEGG's reference pathway by orthology. The organism may not use every step.
Class: Human Diseases > Neurodegenerative disease

Interactions and regulation (reference wiring, genes placed by orthology)
- Key: -> activation, -| inhibition, => induced expression, =| repressed expression, --- binding, -+- dissociation, ..> indirect effect, -/- lost interaction, ... state change.
- L-Glutamate -> GRM1; GRIA1/GRIA2/GRIA3
- GRM1 -> 129044246 [GNAQ]
- 129044246 [GNAQ] -> PLCB3 group (PLCB3, PLCB2, PLCB4, PLCB1)
- PLCB3 group -> Diacylglycerol; D-myo-Inositol 1,4,5-trisphosphate
- D-myo-Inositol 1,4,5-trisphosphate -> ITPR1/ITPR2/ITPR3
- Diacylglycerol -> PRKCA/PRKCB/PRKCG
- PRKCA/PRKCB/PRKCG -/- TRPC3
- Calcium cation -> RYR1
- ATXN2 group (ATXN2, ATXN2L, ATXN3, ATXN3L) -> ITPR1/ITPR2/ITPR3
- PDYN -> GRIN1 group (GRIN1, GRIN2A, GRIN2B, GRIN2C, GRIN2D, GRIN3A, GRIN3B)
- OMA1 -> OPA1
- PRKCA/PRKCB/PRKCG -| TRPC3
- SPTBN2 -| GRM1
- ATXN3/ATXN3L -| the complex of PSMA6 group (PSMA6, PSMA2, PSMA4, PSMA8, PSMA7, PSMA5, PSMA1, PSMA3, PSMB6, PSMB7, PSMB3, PSMB2, PSMB5, PSMB1, PSMB4, 129023642 [PSMA1], 129032161 [PSMB3], 129043639 [PSMB5], 129038444 [PSMB1]) + PSMC2 group (PSMC2, PSMC1, PSMC4, PSMC6, PSMC3, PSMC5, PSMD2, PSMD1, PSMD3, PSMD9, PSMD12, PSMD11, PSMD6, PSMD7, PSMD13, PSMD4, PSMD14, PSMD8, ADRM1, SEM1, 129007726 [PSMC1], 129010066 [PSMC1], 129040997 [PSMC1], 129010733 [PSMC6], 129042469 [PSMC6]) (indirect effect)
- the complex of ERN1 + TRAF2 -> MAP3K5
- MAP3K5 -> MAPK10/MAPK9/MAPK8
- ATXN1L/ATXN1 -| KAT5
- the complex of KAT5 + RORA -/- ITPR1; ATP2A2/ATP2A1/ATP2A3; TRPC3; SLC1A6; GRM1
- AMBRA1 -> BECN1/BECN2 (phosphorylation)
- ATXN3/ATXN3L -/- BECN1/BECN2
- PUM1/PUM2 -/- ATXN1L/ATXN1
- MTOR -| ULK1/ULK2 (phosphorylation)
- PIK3C3 -> 1-Phosphatidyl-1D-myo-inositol 3-phosphate
- 1-Phosphatidyl-1D-myo-inositol 3-phosphate -> WIPI1/WIPI2
- ATG2A/ATG2B --- WIPI1/WIPI2
- TBPL2/TBPL1/TBP -/- XBP1; MYOD1
- TBPL2/TBPL1/TBP -| RBPJL/RBPJ; SP1; GTF2B; NFYA
- RELN -> VLDLR
- VLDLR --- DAB1
- DAB1 -> PIK3CD group (PIK3CD, PIK3CB, PIK3CA, PIK3R2, PIK3R1, PIK3R3)
- PIK3CD group -> AKT1/AKT2/AKT3

Genes
- PIK3C3 (129018720): (RefSeq) phosphatidylinositol 3-kinase catalytic subunit type 3 isoform X1 [K00914; EC 2.7.1.137]
- PIK3CD (129008277): (RefSeq) phosphatidylinositol 4,5-bisphosphate 3-kinase catalytic subunit delta isoform isoform X1 [K00922; EC 2.7.1.153]
- PIK3CB (129033450): (RefSeq) phosphatidylinositol 4,5-bisphosphate 3-kinase catalytic subunit beta isoform isoform X1 [K00922; EC 2.7.1.153]
- PIK3CA (129034089): (RefSeq) phosphatidylinositol 4,5-bisphosphate 3-kinase catalytic subunit alpha isoform [K00922; EC 2.7.1.153]
- PIK3R2 (129020276): phosphoinositide-3-kinase regulatory subunit alpha/beta/delta [K02649]
- PIK3R1 (129036613): phosphoinositide-3-kinase regulatory subunit alpha/beta/delta [K02649]
- PIK3R3 (129037454): phosphoinositide-3-kinase regulatory subunit alpha/beta/delta [K02649]
- PRKCA (129018207): (RefSeq) protein kinase C alpha type isoform X1 [K02677; EC 2.7.11.13]
- PSMA1 (129009003): (RefSeq) proteasome subunit alpha type-1 isoform X1 [K02725; EC 3.4.25.1]
- 129023642: proteasome subunit alpha type-1-like [K02725; EC 3.4.25.1]
- PSMA2 (129040570): (RefSeq) proteasome subunit alpha type-2 [K02726; EC 3.4.25.1]
- PSMA3 (129012481): (RefSeq) proteasome subunit alpha type-3 [K02727; EC 3.4.25.1]
- PSMA4 (129013998): (RefSeq) proteasome subunit alpha type-4 isoform X2 [K02728; EC 3.4.25.1]
- PSMA5 (129020229): (RefSeq) proteasome subunit alpha type-5 [K02729; EC 3.4.25.1]
- PSMA6 (129012298): (RefSeq) proteasome subunit alpha type-6 isoform X1 [K02730; EC 3.4.25.1]
- PSMA8 (129018732): (RefSeq) proteasome subunit alpha-type 8 isoform X1 [K02731; EC 3.4.25.1]
- PSMA7 (129021988): (RefSeq) proteasome subunit alpha type-7 [K02731; EC 3.4.25.1]
- PSMB1 (129038167): (RefSeq) proteasome subunit beta type-1 [K02732; EC 3.4.25.1]
- 129038444: proteasome subunit beta type-1 [K02732; EC 3.4.25.1]
- PSMB2 (129041084): (RefSeq) proteasome subunit beta type-2 isoform X1 [K02734; EC 3.4.25.1]
- PSMB3 (129017443): (RefSeq) proteasome subunit beta type-3 [K02735; EC 3.4.25.1]
- 129032161: proteasome subunit beta type-3-like [K02735; EC 3.4.25.1]
- PSMB4 (129027804): (RefSeq) proteasome subunit beta type-4 [K02736; EC 3.4.25.1]
- PSMB5 (129012806): (RefSeq) proteasome subunit beta type-5 isoform X1 [K02737; EC 3.4.25.1]
- 129043639: proteasome subunit beta type-5-like [K02737; EC 3.4.25.1]
- PSMB6 (129018121): (RefSeq) proteasome subunit beta type-6 isoform X1 [K02738; EC 3.4.25.1]
- PSMB7 (129044019): (RefSeq) proteasome subunit beta type-7 [K02739; EC 3.4.25.1]
- PSMD2 (129033046): 26S proteasome regulatory subunit N1 [K03028]
- PSMD4 (129027810): 26S proteasome regulatory subunit N10 [K03029]
- PSMD14 (129032007): (RefSeq) 26S proteasome non-ATPase regulatory subunit 14 isoform X1 [K03030]
- PSMD8 (129019615): 26S proteasome regulatory subunit N12 [K03031]
- PSMD1 (129031364): 26S proteasome regulatory subunit N2 [K03032]
- PSMD3 (129017211): 26S proteasome regulatory subunit N3 [K03033]
- PSMD12 (129018213): 26S proteasome regulatory subunit N5 [K03035]
- PSMD11 (129018349): 26S proteasome regulatory subunit N6 [K03036]
- PSMD6 (129034282): 26S proteasome regulatory subunit N7 [K03037]
- PSMD7 (129015709): 26S proteasome regulatory subunit N8 [K03038]
- PSMD13 (129007160): 26S proteasome regulatory subunit N9 [K03039]
- PSMC2 (129040444): 26S proteasome regulatory subunit T1 [K03061]
- 129007726: 26S proteasome regulatory subunit T2 [K03062]
- 129010066: 26S proteasome regulatory subunit T2 [K03062]
- PSMC1 (129013330): 26S proteasome regulatory subunit T2 [K03062]
- 129040997: 26S proteasome regulatory subunit T2 [K03062]
- PSMC4 (129019687): 26S proteasome regulatory subunit T3 [K03063]
- 129010733: 26S proteasome regulatory subunit T4 [K03064]
- PSMC6 (129012740): 26S proteasome regulatory subunit T4 [K03064]
- 129042469: 26S proteasome regulatory subunit T4 [K03064]
- PSMC3 (129008011): 26S proteasome regulatory subunit T5 [K03065]
- PSMC5 (129017949): 26S proteasome regulatory subunit T6 [K03066]
- TBPL2 (129012213): transcription initiation factor TFIID TATA-box-binding protein [K03120]
- TBPL1 (129037976): transcription initiation factor TFIID TATA-box-binding protein [K03120]
- TBP (129038166): transcription initiation factor TFIID TATA-box-binding protein [K03120]
- GTF2B (129031307): transcription initiation factor TFIIB [K03124]
- TRAF2 (129044456): (RefSeq) TNF receptor-associated factor 2 isoform X1 [K03173; EC 2.3.2.27]
- CACNA1A (129020199): voltage-dependent calcium channel P/Q type alpha-1A [K04344]
- MAP3K5 (129038517): (RefSeq) mitogen-activated protein kinase kinase kinase 5 [K04426; EC 2.7.11.25]
- MAPK10 (129035125): (RefSeq) mitogen-activated protein kinase 10 isoform X1 [K04440; EC 2.7.11.24]
- MAPK9 (129036749): (RefSeq) mitogen-activated protein kinase 9 isoform X1 [K04440; EC 2.7.11.24]
- MAPK8 (129045142): (RefSeq) mitogen-activated protein kinase 8 isoform X1 [K04440; EC 2.7.11.24]
- AKT1 (129012311): (RefSeq) RAC-alpha serine/threonine-protein kinase isoform X1 [K04456; EC 2.7.11.1]
- AKT2 (129019700): (RefSeq) RAC-beta serine/threonine-protein kinase isoform X1 [K04456; EC 2.7.11.1]
- AKT3 (129043915): (RefSeq) RAC-gamma serine/threonine-protein kinase isoform X1 [K04456; EC 2.7.11.1]
- GRM1 (129037936): metabotropic glutamate receptor 1 isoform X1 [K04603]
- 129044246: guanine nucleotide-binding protein G(q) subunit alpha [K04634]
- SP1 (129009680): transcription factor Sp1 [K04684]
- KCNC3 (129020487): potassium voltage-gated channel Shaw-related subfamily C member 3 [K04889]
- KCND3 (129023230): potassium voltage-gated channel Shal-related subfamily D member 3 [K04893]
- ITPR1 (129033652): (RefSeq) inositol 1,4,5-trisphosphate receptor type 1 isoform X1 [K04958]
- ITPR2 (129009721): inositol 1,4,5-triphosphate receptor type 2 [K04959]
- ITPR3 (129037908): (RefSeq) inositol 1,4,5-trisphosphate receptor type 3 isoform X4 [K04960]
- RYR1 (129019620): (RefSeq) ryanodine receptor 1 isoform X1 [K04961]
- TRPC3 (129035635): transient receptor potential cation channel subfamily C member 3 [K04966]
- GRIA1 (129036993): glutamate receptor 1 isoform X1 [K05197]
- GRIA2 (129035351): glutamate receptor 2 isoform X1 [K05198]
- GRIA3 (129024407): glutamate receptor 3 isoform X3 [K05199]
- GRIN1 (129044054): glutamate receptor ionotropic, NMDA 1 isoform X1 [K05208]
- GRIN2A (129015235): glutamate receptor ionotropic, NMDA 2A isoform X1 [K05209]
- GRIN2B (129010410): glutamate receptor ionotropic, NMDA 2B isoform X1 [K05210]
- GRIN2C (129016693): glutamate receptor ionotropic, NMDA 2C isoform X1 [K05211]
- GRIN2D (129021195): glutamate receptor ionotropic, NMDA 2D isoform X1 [K05212]
- GRIN3A (129044301): glutamate receptor ionotropic, NMDA 3A isoform X2 [K05213]
- GRIN3B (129026084): glutamate receptor ionotropic, NMDA 3B isoform X2 [K05214]
- SLC1A6 (129019775): (RefSeq) excitatory amino acid transporter 4 [K05617]
- ATP2A2 (129010099): (RefSeq) sarcoplasmic/endoplasmic reticulum calcium ATPase 2 isoform X1 [K05853; EC 7.2.2.10]
- ATP2A1 (129015819): (RefSeq) sarcoplasmic/endoplasmic reticulum calcium ATPase 1 isoform X1 [K05853; EC 7.2.2.10]
- ATP2A3 (129018097): (RefSeq) sarcoplasmic/endoplasmic reticulum calcium ATPase 3 isoform X1 [K05853; EC 7.2.2.10]
- PLCB3 (129008805): (RefSeq) 1-phosphatidylinositol 4,5-bisphosphate phosphodiesterase beta-3 [K05858; EC 3.1.4.11]
- PLCB2 (129014406): (RefSeq) 1-phosphatidylinositol 4,5-bisphosphate phosphodiesterase beta-2 isoform X1 [K05858; EC 3.1.4.11]
- PLCB4 (129021599): (RefSeq) 1-phosphatidylinositol 4,5-bisphosphate phosphodiesterase beta-4 isoform X5 [K05858; EC 3.1.4.11]
- PLCB1 (129022097): (RefSeq) 1-phosphatidylinositol 4,5-bisphosphate phosphodiesterase beta-1 isoform X2 [K05858; EC 3.1.4.11]
- VDAC1 (129036887): voltage-dependent anion channel protein 1 [K05862]
- SLC25A5 (129024750): (RefSeq) ADP/ATP translocase 2 [K05863]
- SLC25A6 (129025657): (RefSeq) ADP/ATP translocase 3 [K05863]
- SLC25A4 (129034673): (RefSeq) ADP/ATP translocase 1 [K05863]
- SLC25A31 (129035041): (RefSeq) ADP/ATP translocase 4 [K05863]
- RBPJL (129021992): recombining binding protein suppressor of hairless [K06053]
- RBPJ (129035030): recombining binding protein suppressor of hairless [K06053]
- RELN (129040447): reelin [K06249; EC 3.4.21.-]
- ADRM1 (129021940): 26S proteasome regulatory subunit N13 [K06691]
- PSMD9 (129009245): 26S proteasome regulatory subunit N4 [K06693]
- MTOR (129008000): (RefSeq) serine/threonine-protein kinase mTOR [K07203; EC 2.7.11.1]
- NFYA (129038259): nuclear transcription factor Y, alpha [K08064]
- ULK2 (129017755): (RefSeq) serine/threonine-protein kinase ULK2 isoform X1 [K08269; EC 2.7.11.1]
- ATG13 (129008031): autophagy-related protein 13 [K08331]
- PIK3R4 (129033977): (RefSeq) phosphoinositide 3-kinase regulatory subunit 4 [K08333; EC 2.7.11.1]
- BECN1 (129017297): beclin [K08334]
- BECN2 (129041438): beclin [K08334]
- RORA (129014104): RAR-related orphan receptor alpha [K08532]
- 129007456: cytochrome c [K08738]
- 129011544: cytochrome c [K08738]
- 129011861: cytochrome c [K08738]
- 129011906: cytochrome c [K08738]
- 129015902: cytochrome c [K08738]
- 129024929: cytochrome c [K08738]
- 129029732: cytochrome c [K08738]
- 129031577: cytochrome c [K08738]
- CYCS (129040981): cytochrome c [K08738]
- 129041719: cytochrome c [K08738]
- 129042709: cytochrome c [K08738]
- 129042841: cytochrome c [K08738]
- 129042854: cytochrome c [K08738]
- ERN1 (129017961): (RefSeq) serine/threonine-protein kinase/endoribonuclease IRE1 [K08852; EC 2.7.11.1, 3.1.26.-]
- 129016271: LOW QUALITY PROTEIN: AFG3-like protein 1 [K08956; EC 3.4.24.-]
- AFG3L2 (129018736): (RefSeq) AFG3-like protein 2 isoform X1 [K08956; EC 3.4.24.-]
- 129042062: LOW QUALITY PROTEIN: AFG3-like protein 2 [K08956; EC 3.4.24.-]
- XBP1 (129022765): X box-binding protein 1 [K09027]
- MYOD1 (129007640): myogenic factor 3 [K09064]
- PPIF (129044905): (RefSeq) peptidyl-prolyl cis-trans isomerase F, mitochondrial [K09565; EC 5.2.1.8]
- SEM1 (129040768): 26S proteasome complex subunit SEM1 isoform X1 [K10881]
- KAT5 (129008414): (RefSeq) histone acetyltransferase KAT5 isoform X3 [K11304; EC 2.3.1.48]
- ATXN3 (129012733): (RefSeq) ataxin-3 isoform X2 [K11863; EC 3.4.22.-]
- ATXN3L (129025191): (RefSeq) ataxin-3-like protein [K11863; EC 3.4.22.-]
- NOP56 (129021370): nucleolar protein 56 [K14564]
- VDAC2 (129045218): voltage-dependent anion channel protein 2 [K15040]
- 129012516: voltage-dependent anion channel protein 3 [K15041]
- VDAC3 (129043124): voltage-dependent anion channel protein 3 [K15041]
- PDYN (129021722): proenkephalin-B [K15840]
- OPA1 (129032538): (RefSeq) dynamin-like 120 kDa protein, mitochondrial isoform X1 [K17079; EC 3.6.5.5]
- RB1CC1 (129042021): (RefSeq) RB1-inducible coiled-coil protein 1 isoform X1 [K17589]
- TWNK (129006447): (RefSeq) twinkle mtDNA helicase isoform X1 [K17680; EC 5.6.2.3]
- ATG14 (129012212): beclin 1-associated autophagy-related key regulator [K17889]
- ATG2A (129007144): autophagy-related protein 2 [K17906]
- ATG2B (129012306): autophagy-related protein 2 [K17906]
- WIPI1 (129018193): autophagy-related protein 18 [K17908]
- WIPI2 (129041013): autophagy-related protein 18 [K17908]
- PUM1 (129020770): pumilio RNA-binding family [K17943]
- PUM2 (129029960): pumilio RNA-binding family [K17943]
- AMBRA1 (129008039): activating molecule in BECN1-regulated autophagy protein 1 [K17985]
- ATXN10 (129023236): ataxin-10 [K19323]
- BEAN1 (129015917): protein BEAN1 [K19324]
- PRKCB (129015694): (RefSeq) protein kinase C beta type isoform X1 [K19662; EC 2.7.11.13]
- PRKCG (129019849): (RefSeq) protein kinase C gamma type [K19663; EC 2.7.11.13]
- ATG101 (129010202): autophagy-related protein 101 [K19730]
- VLDLR (129043440): very low-density lipoprotein receptor [K20053]
- DAB1 (129037017): disabled homolog 1 [K20054]
- CIC (129019855): capicua transcriptional repressor [K20225]
- MCU (129006176): (RefSeq) calcium uniporter protein, mitochondrial isoform X2 [K20858]
- NRBF2 (129006516): nuclear receptor-binding factor 2 [K21246]
- 134740076: nuclear receptor-binding factor 2 [K21246]
- ULK1 (129010510): (RefSeq) serine/threonine-protein kinase ULK1 isoform X2 [K21357; EC 2.7.11.1]
- OMA1 (129007493): (RefSeq) metalloendopeptidase OMA1, mitochondrial isoform X1 [K23010; EC 3.4.24.-]
- ATXN1L (129015376): ataxin-1 [K23616]
- ATXN1 (129038351): ataxin-1 [K23616]
- ATXN2 (129009350): ataxin-2 [K23625]
- ATXN2L (129015826): ataxin-2 [K23625]
- FGF14 (129011153): (RefSeq) fibroblast growth factor 14 isoform X1 [K23920]
- SPTBN2 (129008361): spectrin beta, non-erythrocytic 2 [K23932]
